Inorganic Ion Transport and Metabolism in Frankia alni ACN14a ACN14A
Subsystem of EMBL GEMs Frankia alni ACN14a ACN14A, a genome-scale metabolic model of Frankia alni ACN14a ACN14A. It holds 33 reactions and 17 genes.
The model file names no subsystems; reactions are grouped by the subsystem or pathway that their identifiers have in BiGG, VMH, KEGG or MetaCyc, so a group may be only a fragment of its pathway.

1. Chloride transport out via proton antiport (2:1) (periplasm)
   H+ [cytosol] + 2 Chloride [periplasm] => 2 Chloride [cytosol] + H+ [periplasm]

2. Cuprous Oxidase (Cu+1), EC 1.16.3
   4 Cu+ + 4 H+ + O2 => 4 Cu2+ + 2 H2O  (periplasm)
   Genes: WP_041940732.1

3. Copper transport in via permease (no H+)
   Cu2+ [periplasm] => Cu2+ [cytosol]
   Genes: WP_011601697.1

4. Glycosyl transferase
   Enterochelin + UDPglucose => H+ + UDP + Enterobactin monoglycosylated  (cytosol)
   Genes: WP_011604049.1

5. Glycosyl transferase
   UDPglucose + Enterobactin monoglycosylated => H+ + UDP + Salmochelin-S4  (cytosol)
   Genes: WP_011604049.1

6. FMNH2-dependent monooxygenase, EC 1.14.14.5
   Reduced FMN + Isethionic acid + O2 => FMN + Glycolaldehyde + H+ + H2O + Sulfite  (cytosol)
   Genes: WP_011605573.1 or WP_011605945.1

7. FMNH2-dependent monooxygenase (methanesulfonate), EC 1.14.14.5
   Reduced FMN + Methanesulfonate + O2 => Formaldehyde + FMN + H+ + H2O + Sulfite  (cytosol)
   Genes: WP_011605573.1 or WP_011605945.1

8. FMNH2-dependent monooxygenase (ethanesulfonate)
   Ethanesulfonate + Reduced FMN + O2 => Acetaldehyde + FMN + H+ + H2O + Sulfite  (cytosol)
   Genes: WP_011605573.1 or WP_011605945.1

9. FMNH2-dependent monooxygenase (butanesulfonate), EC 1.14.14.5
   Butanesulfonate + Reduced FMN + O2 => Butanal + FMN + H+ + H2O + Sulfite  (cytosol)
   Genes: WP_011605573.1 or WP_011605945.1

10. FMNH2-dependent monooxygenase (sulfoacetate)
   Reduced FMN + O2 + Sulfoacetate => FMN + Glyoxylate + H+ + H2O + Sulfite  (cytosol)
   Genes: WP_011605573.1 or WP_011605945.1

11. Enterochelin transport (secretion periplasm)
   Enterochelin [periplasm] + H+ [periplasm] => H+ [cytosol] + Enterochelin [extracellular space]

12. Sodium proton antiporter (H:NA is 2) (periplasm)
   Sodium [cytosol] + 2 H+ [periplasm] => 2 H+ [cytosol] + Sodium [periplasm]
   Genes: WP_011605435.1 or WP_041940841.1

13. Sodium transport out via proton antiport (cytoplasm to periplasm)
   Sodium [cytosol] + H+ [periplasm] => H+ [cytosol] + Sodium [periplasm]
   Genes: WP_011602989.1 or WP_011607227.1

14. Ammonia reversible transport (periplasm)
   Ammonium [periplasm] <=> Ammonium [cytosol]
   Genes: none (spontaneous)

15. Nickle (Ni+2) transport out via proton antiport (periplasm)
   Nickel [cytosol] + H+ [periplasm] => H+ [cytosol] + Nickel [periplasm]
   Genes: WP_011605661.1 or WP_050997142.1

16. Nitrate transport in via nitrite antiport (periplasm)
   Nitrite [cytosol] + Nitrate [periplasm] => Nitrate [cytosol] + Nitrite [periplasm]

17. O2 transport via diffusion (periplasm)
   O2 [periplasm] <=> O2 [cytosol]
   Genes: none (spontaneous)

18. Salmochelin S4 transport secretion periplasm
   H+ [periplasm] + Salmochelin-S4 [periplasm] => H+ [cytosol] + Salmochelin-S4 [extracellular space]

19. Sulfate transport in via proton symport (periplasm to cytoplasm)
   H+ [periplasm] + Sulfate [periplasm] => H+ [cytosol] + Sulfate [cytosol]

20. Cadmium (Cd+2) transport out via proton antiport (periplasm)
   Cadmium [cytosol] + H+ [periplasm] => H+ [cytosol] + Cadmium [periplasm]
   Genes: WP_011605661.1 or WP_050997142.1

21. Cadmium (+2) transport in via permease (no H+)
   Cadmium [periplasm] => Cadmium [cytosol]
   Genes: WP_011601697.1

22. Cobalt (Co+2) transport out via proton antiport (periplasm)
   Co2+ [cytosol] + H+ [periplasm] => H+ [cytosol] + Co2+ [periplasm]
   Genes: WP_011605661.1 or WP_050997142.1

23. Cobalt transport in via permease (no H+)
   Co2+ [periplasm] => Co2+ [cytosol]
   Genes: WP_011601697.1

24. Iron (II) transport via ABC system (periplasm)
   ATP [cytosol] + H2O [cytosol] + Fe2+ [periplasm] => ADP [cytosol] + Fe2+ [cytosol] + H+ [cytosol] + Phosphate [cytosol]
   Genes: WP_011602629.1 or WP_011603100.1

25. Iron (Fe+2) transport out via proton antiport (periplasm)
   Fe2+ [cytosol] + H+ [periplasm] => H+ [cytosol] + Fe2+ [periplasm]
   Genes: WP_011605661.1

26. Iron (+2) transport in via permease (no H+)
   Fe2+ [periplasm] => Fe2+ [cytosol]
   Genes: WP_011601697.1

27. Ferroxidase, EC 1.16.3.1
   4 Fe2+ + 4 H+ + O2 => 4 Fe3+ + 2 H2O  (periplasm)
   Genes: WP_041940732.1

28. Potassium transport in via proton symport (periplasm)
   H+ [periplasm] + Potassium [periplasm] => H+ [cytosol] + Potassium [cytosol]
   Genes: WP_011603251.1 or WP_011603517.1 or (WP_011603251.1 and WP_011607229.1)

29. Potassium transport out via proton antiport (periplasm)
   Potassium [cytosol] + H+ [periplasm] => H+ [cytosol] + Potassium [periplasm]
   Genes: WP_011607227.1 or WP_041939527.1

30. Manganese (Mn+2) transport out via proton antiport (periplasm)
   Mn2+ [cytosol] + H+ [periplasm] => H+ [cytosol] + Mn2+ [periplasm]
   Genes: WP_011605661.1 or WP_050997142.1

31. Manganese transport in via permease (no H+)
   Mn2+ [periplasm] => Mn2+ [cytosol]
   Genes: WP_011601697.1

32. Zinc (Zn+2) transport out via proton antiport (periplasm)
   Zinc [cytosol] + H+ [periplasm] => H+ [cytosol] + Zinc [periplasm]
   Genes: WP_011605661.1 or WP_050997142.1

33. Zinc transport in via permease (no H+)
   Zinc [periplasm] => Zinc [cytosol]
   Genes: WP_011601697.1